A KEGG organism pathway
Organism: Streptomyces halobius (Prokaryotes > Bacteria > Actinomycetota > Streptomyces)
The steps and any description are KEGG's general ones. This genome's genes are matched to them by orthology.
Only part of this genome's gene assignments is listed here.

[Genes]
ffs (K9S39_21540): signal recognition particle 4.5S RNA [K01983]
secA (K9S39_27650): preprotein translocase subunit SecA [K03070; EC 7.4.2.8]
secD (K9S39_35625): preprotein translocase subunit SecD [K03072]
secE (K9S39_25010): preprotein translocase subunit SecE [K03073]
secF (K9S39_35630): preprotein translocase subunit SecF [K03074]
secG (K9S39_33350): preprotein translocase subunit SecG [K03075]
secY (K9S39_25185): preprotein translocase subunit SecY [K03076]
lepB (K9S39_14475): signal peptidase I [K03100; EC 3.4.21.89]
lepB (K9S39_14480): signal peptidase I [K03100; EC 3.4.21.89]
lepB (K9S39_14485): signal peptidase I [K03100; EC 3.4.21.89]
lepB (K9S39_14490): signal peptidase I [K03100; EC 3.4.21.89]
lspA (K9S39_32715): signal peptidase II [K03101; EC 3.4.23.36]
ffh (K9S39_14530): signal recognition particle subunit SRP54 [K03106; EC 3.6.5.4]
ftsY (K9S39_14560): fused signal recognition particle receptor [K03110]
tatA (K9S39_20680): sec-independent protein translocase protein TatA [K03116]
tatA (K9S39_35015): sec-independent protein translocase protein TatA [K03116]
tatC (K9S39_35020): sec-independent protein translocase protein TatC [K03118]
yajC (K9S39_35620): preprotein translocase subunit YajC [K03210]

Name of this pathway: Protein export - Streptomyces halobius
KEGG pathway shau03060
Class: Genetic Information Processing > Folding, sorting and degradation
